Organism: Caballeronia mineralivorans PML1(12). Proteins placed by automatic annotation (unreviewed entries).

Member: L-rhamnose mutarotase (EC 5.1.3.32). Genes: rhaM (EOS_17380, A0A0J1CWJ4), rhaM (EOS_11565, A0A0J1D040)
  alpha-L-rhamnose = beta-L-rhamnose [RHEA:25584]

Pathway: L-rhamnose metabolism (carbohydrate metabolism) in Caballeronia mineralivorans PML1(12).
